Pathway: Citrate cycle (TCA cycle) - Pseudotamlana carrageenivorans
KEGG pathway taj00020
Organism: Pseudotamlana carrageenivorans (Prokaryotes > Bacteria > Bacteroidota > Pseudotamlana)
The steps and any description are KEGG's general ones. This genome's genes are matched to them by orthology.
Class: Metabolism > Carbohydrate metabolism

## Citrate cycle (TCA cycle, Krebs cycle) (module M00009, complete in this genome)
1. Acetyl-CoA + Oxaloacetate <=> Citrate. Citrate + CoA <=> Acetyl-CoA + H2O + Oxaloacetate (R00351, EC 2.3.3.1). Catalysed by citrate synthase: gltA (C1A40_03665).
2. Citrate <=> Isocitrate. Citrate <=> cis-Aconitate + H2O (R01325, EC 4.2.1.3). Catalysed by aconitate hydratase 2 / 2-methylisocitrate dehydratase: C1A40_16515; aconitate hydratase A / 2-methylisocitrate dehydratase: C1A40_16495. Then: Isocitrate <=> cis-Aconitate + H2O (R01900, EC 4.2.1.3). Catalysed by aconitate hydratase 2 / 2-methylisocitrate dehydratase: C1A40_16515; aconitate hydratase A / 2-methylisocitrate dehydratase: C1A40_16495. Alternatively: Citrate <=> Isocitrate (R01324, EC 4.2.1.3). Catalysed by aconitate hydratase 2 / 2-methylisocitrate dehydratase: C1A40_16515; aconitate hydratase A / 2-methylisocitrate dehydratase: C1A40_16495.
3. Isocitrate => 2-Oxoglutarate. Isocitrate + NADP+ <=> Oxalosuccinate + NADPH + H+ (R01899, EC 1.1.1.42). Catalysed by isocitrate dehydrogenase: C1A40_17905. Then: Oxalosuccinate <=> 2-Oxoglutarate + CO2 (R00268, EC 1.1.1.42). Catalysed by isocitrate dehydrogenase: C1A40_17905. Alternatively: Isocitrate + NADP+ <=> 2-Oxoglutarate + CO2 + NADPH + H+ (R00267, EC 1.1.1.42). Catalysed by isocitrate dehydrogenase: C1A40_17905.
4. 2-Oxoglutarate + Enzyme N6-(lipoyl)lysine => [Dihydrolipoyllysine-residue succinyltransferase] S-succinyldihydrolipoyllysine. 2-Oxoglutarate + Thiamin diphosphate <=> 3-Carboxy-1-hydroxypropyl-ThPP + CO2 (R00621, EC 1.2.4.2). Catalysed by 2-oxoglutarate dehydrogenase E1 component: C1A40_07935. Then: 3-Carboxy-1-hydroxypropyl-ThPP + Enzyme N6-(lipoyl)lysine <=> [Dihydrolipoyllysine-residue succinyltransferase] S-succinyldihydrolipoyllysine + Thiamin diphosphate (R03316, EC 1.2.4.2). Catalysed by 2-oxoglutarate dehydrogenase E1 component: C1A40_07935. Alternatively: 2-Oxoglutarate + Enzyme N6-(lipoyl)lysine <=> [Dihydrolipoyllysine-residue succinyltransferase] S-succinyldihydrolipoyllysine + CO2 (R01700, EC 1.2.4.2). Catalysed by 2-oxoglutarate dehydrogenase E1 component: C1A40_07935.
5. [Dihydrolipoyllysine-residue succinyltransferase] S-succinyldihydrolipoyllysine <=> Succinyl-CoA + Enzyme N6-(dihydrolipoyl)lysine. Succinyl-CoA + Enzyme N6-(dihydrolipoyl)lysine <=> CoA + [Dihydrolipoyllysine-residue succinyltransferase] S-succinyldihydrolipoyllysine (R02570, EC 2.3.1.61). Catalysed by 2-oxoglutarate dehydrogenase E2 component (dihydrolipoamide succinyltransferase): C1A40_01690, C1A40_07940.
6. Enzyme N6-(dihydrolipoyl)lysine <=> Enzyme N6-(lipoyl)lysine. Enzyme N6-(dihydrolipoyl)lysine + NAD+ <=> Enzyme N6-(lipoyl)lysine + NADH + H+ (R07618, EC 1.8.1.4). Catalysed by dihydrolipoyl dehydrogenase: lpdA (C1A40_12335), lpdA (C1A40_16760).
7. Succinyl-CoA <=> Succinate. ATP + Succinate + CoA <=> ADP + Orthophosphate + Succinyl-CoA (R00405, EC 6.2.1.5). Catalysed by succinyl-CoA synthetase alpha subunit: C1A40_15650; succinyl-CoA synthetase beta subunit: C1A40_17350.
8. Succinate <=> Fumarate. Quinone + Succinate <=> Hydroquinone + Fumarate (R02164, EC 1.3.5.1). Catalysed by succinate dehydrogenase flavoprotein subunit: sdhA (C1A40_08940); succinate dehydrogenase iron-sulfur subunit: C1A40_08945; succinate dehydrogenase cytochrome b subunit: C1A40_08935.
9. Fumarate <=> (S)-Malate. (S)-Malate <=> Fumarate + H2O (R01082, EC 4.2.1.2). Catalysed by fumarate hydratase, class II: fumC (C1A40_14870).
10. (S)-Malate <=> Oxaloacetate. (S)-Malate + NAD+ <=> Oxaloacetate + NADH + H+ (R00342, EC 1.1.1.37). Catalysed by malate dehydrogenase: mdh (C1A40_03470).

## Pyruvate oxidation, pyruvate => acetyl-CoA (module M00307, complete in this genome)
1. Pyruvate + Thiamin diphosphate => 2-(alpha-Hydroxyethyl)thiamine diphosphate. Pyruvate + Thiamin diphosphate <=> 2-(alpha-Hydroxyethyl)thiamine diphosphate + CO2 (R00014, EC 1.2.4.1). Catalysed by pyruvate dehydrogenase E1 component subunit alpha: pdhA (C1A40_04085); pyruvate dehydrogenase E1 component subunit beta: C1A40_09470.
2. 2-(alpha-Hydroxyethyl)thiamine diphosphate + Enzyme N6-(lipoyl)lysine <=> [Dihydrolipoyllysine-residue acetyltransferase] S-acetyldihydrolipoyllysine + Thiamin diphosphate (R03270, EC 1.2.4.1). Catalysed by pyruvate dehydrogenase E1 component subunit alpha: pdhA; pyruvate dehydrogenase E1 component subunit beta: C1A40_09470.
3. [Dihydrolipoyllysine-residue acetyltransferase] S-acetyldihydrolipoyllysine <=> Acetyl-CoA + Enzyme N6-(dihydrolipoyl)lysine. Acetyl-CoA + Enzyme N6-(dihydrolipoyl)lysine <=> CoA + [Dihydrolipoyllysine-residue acetyltransferase] S-acetyldihydrolipoyllysine (R02569, EC 2.3.1.12). Catalysed by pyruvate dehydrogenase E2 component (dihydrolipoyllysine-residue acetyltransferase): C1A40_04080.
Alternative to steps 1-3: Pyruvate => Acetyl-CoA. Pyruvate + CoA + NAD+ <=> Acetyl-CoA + CO2 + NADH + H+ (R00209, EC 1.2.1.104). Catalysed by pyruvate dehydrogenase E1 component subunit alpha: pdhA; pyruvate dehydrogenase E1 component subunit beta: C1A40_09470; dihydrolipoyl dehydrogenase: lpdA; pyruvate dehydrogenase E2 component (dihydrolipoyllysine-residue acetyltransferase): C1A40_04080.
4. Enzyme N6-(dihydrolipoyl)lysine <=> Enzyme N6-(lipoyl)lysine. Reaction R07618 (lpdA), as in step 6 of module M00009.

## Further reactions
Oxaloacetate => Phosphoenolpyruvate. ATP + Oxaloacetate <=> ADP + Phosphoenolpyruvate + CO2 (R00341, EC 4.1.1.49). Catalysed by phosphoenolpyruvate carboxykinase (ATP): pckA (C1A40_09275).

## Modules complete in this genome
Citrate cycle, first carbon oxidation, oxaloacetate => 2-oxoglutarate (M00010)
Citrate cycle, second carbon oxidation, 2-oxoglutarate => oxaloacetate (M00011)
Gluconeogenesis, oxaloacetate => fructose-6P (M00003)
Citrate cycle (TCA cycle, Krebs cycle) (M00009)
Pyruvate oxidation, pyruvate => acetyl-CoA (M00307)
